Pathway: Aminoacyl-tRNA biosynthesis - Komagataeibacter sucrofermentans
KEGG pathway ksu00970
Organism: Komagataeibacter sucrofermentans (Prokaryotes > Bacteria > Alphaproteobacteria > Komagataeibacter)
The steps and any description are KEGG's general ones. This genome's genes are matched to them by orthology.
Class: Genetic Information Processing > Translation

Reactions:
  L-Asparaginyl-tRNA(Asn) => L-Aspartyl-tRNA(Asn). L-Asparaginyl-tRNA(Asn) + L-Glutamate + Orthophosphate + ADP <=> L-Aspartyl-tRNA(Asn) + L-Glutamine + ATP + H2O (R04212, EC 6.3.5.6). Catalysed by aspartyl-tRNA(Asn)/glutamyl-tRNA(Gln) amidotransferase subunit A: gatA (ACM0P6_03050), ACM0P6_13290, ACM0P6_15690, ACM0P6_15695; aspartyl-tRNA(Asn)/glutamyl-tRNA(Gln) amidotransferase subunit B: gatB (ACM0P6_03045); aspartyl-tRNA(Asn)/glutamyl-tRNA(Gln) amidotransferase subunit C: gatC (ACM0P6_03055).
  Glutaminyl-tRNA => L-Glutamyl-tRNA(Gln). Glutaminyl-tRNA + L-Glutamate + Orthophosphate + ADP <=> L-Glutamyl-tRNA(Gln) + L-Glutamine + ATP + H2O (R03905, EC 6.3.5.7). Catalysed by aspartyl-tRNA(Asn)/glutamyl-tRNA(Gln) amidotransferase subunit A: gatA, ACM0P6_13290, ACM0P6_15690, ACM0P6_15695; aspartyl-tRNA(Asn)/glutamyl-tRNA(Gln) amidotransferase subunit B: gatB; aspartyl-tRNA(Asn)/glutamyl-tRNA(Gln) amidotransferase subunit C: gatC.
  L-Glutamate => L-Glutamyl-tRNA(Glu). tRNA(Glu) + L-Glutamate + ATP <=> L-Glutamyl-tRNA(Glu) + Diphosphate + AMP (R05578, EC 6.1.1.17). Catalysed by glutamyl-tRNA synthetase: gltX (ACM0P6_07155), gltX (ACM0P6_12490).

Other genes on the map:
  ACM0P6_00300: tRNA-Ala [K14218]
  ACM0P6_07080: tRNA-Ala [K14218]
  ACM0P6_09095: tRNA-Ala [K14218]
  ACM0P6_09550: tRNA-Ala [K14218]
  ACM0P6_09585: tRNA-Ala [K14218]
  ACM0P6_11475: tRNA-Ala [K14218]
  ACM0P6_13560: tRNA-Ala [K14218]
  ACM0P6_04905: tRNA-Arg [K14219]
  ACM0P6_08915: tRNA-Arg [K14219]
  ACM0P6_09430: tRNA-Arg [K14219]
  ACM0P6_04830: tRNA-Asn [K14220]
  ACM0P6_05225: tRNA-Asp [K14221]
  ACM0P6_10945: tRNA-Asp [K14221]
  ACM0P6_14000: tRNA-Cys [K14222]
  ACM0P6_03750: tRNA-Gln [K14223]
  ACM0P6_11335: tRNA-Gln [K14223]
  ACM0P6_07510: tRNA-Glu [K14224]
  ACM0P6_12325: tRNA-Glu [K14224]
  ACM0P6_07780: tRNA-Gly [K14225]
  ACM0P6_08075: tRNA-Gly [K14225]
  ACM0P6_08295: tRNA-Gly [K14225]
  ACM0P6_11085: tRNA-His [K14226]
  ACM0P6_00295: tRNA-Ile [K14227]
  ACM0P6_07085: tRNA-Ile [K14227]
  ACM0P6_09100: tRNA-Ile [K14227]
  ACM0P6_11470: tRNA-Ile [K14227]
  ACM0P6_13555: tRNA-Ile [K14227]
  ACM0P6_03280: tRNA-Leu [K14228]
  ACM0P6_05260: tRNA-Leu [K14228]
  ACM0P6_09220: tRNA-Leu [K14228]
  ACM0P6_12290: tRNA-Leu [K14228]
  ACM0P6_12870: tRNA-Leu [K14228]
  ACM0P6_09860: tRNA-Lys [K14229]
  ACM0P6_11970: tRNA-Lys [K14229]
  ACM0P6_00315: tRNA-Met [K14230]
  ACM0P6_04065: tRNA-Met [K14230]
  ACM0P6_07065: tRNA-Met [K14230]
  ACM0P6_09080: tRNA-Met [K14230]
  ACM0P6_10710: tRNA-Ile [K14230]
  ACM0P6_11490: tRNA-Met [K14230]
  ACM0P6_13575: tRNA-Met [K14230]
  ACM0P6_07430: tRNA-Phe [K14231]
  ACM0P6_04895: tRNA-Pro [K14232]
  ACM0P6_05375: tRNA-Pro [K14232]
  ACM0P6_09950: tRNA-Pro [K14232]
  ACM0P6_03040: tRNA-Ser [K14233]
  ACM0P6_04645: tRNA-Ser [K14233]
  ACM0P6_05085: tRNA-Ser [K14233]
  ACM0P6_11185: tRNA-Ser [K14233]
  ACM0P6_08110: tRNA-Thr [K14234]
  ACM0P6_08215: tRNA-Thr [K14234]
  ACM0P6_11150: tRNA-Thr [K14234]
  ACM0P6_08080: tRNA-Trp [K14235]
  ACM0P6_08600: tRNA-Tyr [K14236]
  ACM0P6_01355: tRNA-Val [K14237]
  ACM0P6_03415: tRNA-Val [K14237]
  ACM0P6_05230: tRNA-Val [K14237]
